Porphyrin metabolism - Vibrio coralliilyticus RE98
KEGG pathway vcy00860
Organism: Vibrio coralliilyticus RE98 (Prokaryotes > Bacteria > other Gammaproteobacteria > Vibrio)
Derived from the reference map by orthology, which does not show that the pathway is active here.
Class: Metabolism > Metabolism of cofactors and vitamins

[Heme biosynthesis, plants and bacteria, glutamate => heme (module M00121, complete in this genome)]
(1) L-Glutamate => L-Glutamyl-tRNA(Glu). tRNA(Glu) + L-Glutamate + ATP <=> L-Glutamyl-tRNA(Glu) + Diphosphate + AMP (R05578, EC 6.1.1.17). Catalysed by glutamyl-tRNA synthetase: IX92_11380.
(2) L-Glutamyl-tRNA(Glu) => (S)-4-Amino-5-oxopentanoate. L-Glutamyl-tRNA(Glu) + NADPH + H+ <=> (S)-4-Amino-5-oxopentanoate + tRNA(Glu) + NADP+ (R04109, EC 1.2.1.70). Catalysed by glutamyl-tRNA reductase: hemA (IX92_11090).
(3) (S)-4-Amino-5-oxopentanoate => 5-Aminolevulinate. 5-Aminolevulinate <=> (S)-4-Amino-5-oxopentanoate (R02272, EC 5.4.3.8). Catalysed by glutamate-1-semialdehyde 2,1-aminomutase: IX92_12685.
(4) 5-Aminolevulinate => Porphobilinogen. 2 5-Aminolevulinate <=> Porphobilinogen + 2 H2O (R00036, EC 4.2.1.24). Catalysed by porphobilinogen synthase: IX92_00350, IX92_27445.
(5) Porphobilinogen => Hydroxymethylbilane. 4 Porphobilinogen + H2O <=> Hydroxymethylbilane + 4 Ammonia (R00084, EC 2.5.1.61). Catalysed by hydroxymethylbilane synthase: hemC (IX92_00705).
(6) Hydroxymethylbilane => Uroporphyrinogen III. Hydroxymethylbilane <=> Uroporphyrinogen III + H2O (R03165, EC 4.2.1.75). Catalysed by uroporphyrinogen-III synthase: IX92_00700.
(7) Uroporphyrinogen III => Coproporphyrinogen III. Uroporphyrinogen III <=> Coproporphyrinogen III + 4 CO2 (R03197, EC 4.1.1.37). Catalysed by uroporphyrinogen decarboxylase: hemE (IX92_13935).
(8) Coproporphyrinogen III => Protoporphyrinogen IX. Coproporphyrinogen III + Oxygen <=> Protoporphyrinogen IX + 2 CO2 + 2 H2O (R03220, EC 1.3.3.3). Catalysed by coproporphyrinogen III oxidase: IX92_15750. Alternatively: Coproporphyrinogen III + 2 S-Adenosyl-L-methionine <=> Protoporphyrinogen IX + 2 CO2 + 2 L-Methionine + 2 5'-Deoxyadenosine (R06895, EC 1.3.98.3). Catalysed by oxygen-independent coproporphyrinogen III oxidase: IX92_00390.
(9) Protoporphyrinogen IX => Protoporphyrin. Protoporphyrinogen IX + 3 Quinone <=> Protoporphyrin + 3 Hydroquinone (R09489, EC 1.3.5.3). Catalysed by menaquinone-dependent protoporphyrinogen oxidase: IX92_00120.
(10) Protoporphyrin => Heme. Protoporphyrin + Fe2+ <=> Heme + 2 H+ (R00310, EC 4.98.1.1). Catalysed by protoporphyrin/coproporphyrin ferrochelatase: IX92_11415.

[Cobalamin biosynthesis, cobyrinate a,c-diamide => cobalamin (module M00122, complete in this genome)]
(1) Cob(II)yrinate a,c diamide => Adenosyl cobyrinate a,c diamide. 2 ATP + 2 Cob(II)yrinate a,c diamide + [Reduced NADPH---hemoprotein reductase] <=> 2 Triphosphate + 2 Adenosyl cobyrinate a,c diamide + [Oxidized NADPH---hemoprotein reductase] (R12184, EC 2.5.1.17). Catalysed by cob(I)alamin adenosyltransferase: IX92_10480.
(2) Adenosyl cobyrinate a,c diamide => Adenosyl cobyrinate hexaamide. Adenosyl cobyrinate a,c diamide + 4 L-Glutamine + 4 ATP + 4 H2O <=> Adenosyl cobyrinate hexaamide + 4 L-Glutamate + 4 Orthophosphate + 4 ADP (R05225, EC 6.3.5.10). Catalysed by adenosylcobyric acid synthase: IX92_20610.
(3) Adenosyl cobyrinate hexaamide => Adenosyl cobinamide. ATP + Adenosyl cobyrinate hexaamide + (R)-1-Aminopropan-2-ol <=> ADP + Orthophosphate + Adenosyl cobinamide (R07302, EC 6.3.1.10). Catalysed by adenosylcobinamide-phosphate synthase: IX92_01935.
(4) Adenosyl cobinamide => Adenosyl cobinamide phosphate. Adenosyl cobinamide + ATP <=> Adenosyl cobinamide phosphate + ADP (R05221, EC 2.7.1.156). Catalysed by adenosylcobinamide kinase / adenosylcobinamide-phosphate guanylyltransferase: IX92_06315. Alternatively: Adenosyl cobinamide + GTP <=> Adenosyl cobinamide phosphate + GDP (R06558, EC 2.7.1.156). Catalysed by adenosylcobinamide kinase / adenosylcobinamide-phosphate guanylyltransferase: IX92_06315.
Alternative to steps 3-4: Adenosyl cobyrinate hexaamide => Adenosyl cobinamide phosphate. Adenosyl cobyrinate hexaamide + D-1-Aminopropan-2-ol O-phosphate + ATP <=> Adenosyl cobinamide phosphate + ADP + Orthophosphate (R06529, EC 6.3.1.10). Catalysed by adenosylcobinamide-phosphate synthase: IX92_01935.
(5) Adenosyl cobinamide phosphate => Adenosine-GDP-cobinamide. Adenosyl cobinamide phosphate + GTP <=> Adenosine-GDP-cobinamide + Diphosphate (R05222, EC 2.7.7.62). Catalysed by adenosylcobinamide kinase / adenosylcobinamide-phosphate guanylyltransferase: IX92_06315.
(6) New starting compound: Dimethylbenzimidazole => N1-(5-Phospho-alpha-D-ribosyl)-5,6-dimethylbenzimidazole. Nicotinate D-ribonucleotide + Dimethylbenzimidazole <=> Nicotinate + N1-(5-Phospho-alpha-D-ribosyl)-5,6-dimethylbenzimidazole + H+ (R04148, EC 2.4.2.21). Catalysed by nicotinate-nucleotide--dimethylbenzimidazole phosphoribosyltransferase: IX92_06305.
(7) N1-(5-Phospho-alpha-D-ribosyl)-5,6-dimethylbenzimidazole => alpha-Ribazole. N1-(5-Phospho-alpha-D-ribosyl)-5,6-dimethylbenzimidazole + H2O <=> alpha-Ribazole + Orthophosphate (R04594, EC 3.1.3.73). Catalysed by alpha-ribazole phosphatase: IX92_06320.
(8) Adenosine-GDP-cobinamide + alpha-Ribazole => Cobamide coenzyme. Cobamide coenzyme + GMP <=> Adenosine-GDP-cobinamide + alpha-Ribazole (R05223, EC 2.7.8.26). Catalysed by adenosylcobinamide-GDP ribazoletransferase: IX92_06310.

[Siroheme biosynthesis, glutamyl-tRNA => siroheme (module M00846, partly present)]
(1) L-Glutamyl-tRNA(Glu) => (S)-4-Amino-5-oxopentanoate. Reaction R04109 (hemA), as in step 2 of module M00121.
(2) (S)-4-Amino-5-oxopentanoate => 5-Aminolevulinate. Reaction R02272 (IX92_12685), as in step 3 of module M00121.
(3) 5-Aminolevulinate => Porphobilinogen. Reaction R00036 (IX92_00350, IX92_27445), as in step 4 of module M00121.
(4) Porphobilinogen => Hydroxymethylbilane. Reaction R00084 (hemC), as in step 5 of module M00121.
(5) Hydroxymethylbilane => Uroporphyrinogen III. Reaction R03165 (IX92_00700), as in step 6 of module M00121.
(6) Uroporphyrinogen III => Precorrin 2. 2 S-Adenosyl-L-methionine + Uroporphyrinogen III <=> 2 S-Adenosyl-L-homocysteine + Precorrin 2 (R03194, EC 2.1.1.107). Catalysed by uroporphyrin-III C-methyltransferase: IX92_08050, IX92_14505, IX92_21085; uroporphyrin-III C-methyltransferase: IX92_00695.
(7) Precorrin 2 => Sirohydrochlorin. Precorrin 2 + NAD+ <=> Sirohydrochlorin + NADH + H+ (R03947, EC 1.3.1.76). Catalysed by precorrin-2 dehydrogenase: IX92_06775.
(8) Sirohydrochlorin => Siroheme. Reaction R02864. No gene is listed for this step.

[Further reactions]
Hydrogenobyrinate a,c diamide => Cob(II)yrinate a,c diamide. Hydrogenobyrinate a,c diamide + Cobalt ion + ATP + H2O <=> Cob(II)yrinate a,c diamide + Orthophosphate + ADP + H+ (R05227, EC 6.6.1.2). Catalysed by cobaltochelatase CobS: IX92_04540, IX92_26025; cobaltochelatase CobT: IX92_04535.
Coproporphyrin III => Fe-coproporphyrin III. Fe-coproporphyrin III + 2 H+ <=> Coproporphyrin III + Fe2+ (R11329, EC 4.99.1.9). Catalysed by protoporphyrin/coproporphyrin ferrochelatase: IX92_11415.
Cob(I)yrinate a,c diamide => Adenosyl cobyrinate a,c diamide. Cob(I)yrinate a,c diamide + ATP <=> Adenosyl cobyrinate a,c diamide + Triphosphate (R05220, EC 2.5.1.17). Catalysed by cob(I)alamin adenosyltransferase: IX92_10480.
Uroporphyrinogen I => Coproporphyrinogen I. Uroporphyrinogen I <=> Coproporphyrinogen I + 4 CO2 (R04972, EC 4.1.1.37). Catalysed by uroporphyrinogen decarboxylase: hemE.
Fe2+ => Fe3+. Oxygen + 4 Fe2+ + 4 H+ <=> 4 Fe3+ + 2 H2O (R00078, EC 1.16.3.1). Catalysed by bacterioferritin: IX92_13720.
Heme => Heme O. Heme + H2O + trans,trans-Farnesyl diphosphate <=> Heme O + Diphosphate (R07411, EC 2.5.1.141). Catalysed by heme o synthase: IX92_16390, IX92_23160.
Heme O => Heme A. Heme O + H2O + 2 Acceptor <=> Heme A + 2 Reduced acceptor (R07412, EC 1.17.99.9). Catalysed by heme a synthase: IX92_23165.
Heme => Biliverdin-IX-delta + Fe2+. Heme + 3 Reduced acceptor + 3 Oxygen <=> Biliverdin-IX-delta + CO + Fe2+ + 3 Acceptor + 3 H2O (R11816, EC 1.14.99.58). Catalysed by heme oxygenase (biliverdin-IX-beta and delta-forming): IX92_22185.
Heme => Biliverdin-IX-beta + Fe2+. Heme + 3 Reduced acceptor + 3 Oxygen <=> Biliverdin-IX-beta + CO + Fe2+ + 3 Acceptor + 3 H2O (R11817, EC 1.14.99.58). Catalysed by heme oxygenase (biliverdin-IX-beta and delta-forming): IX92_22185.
Cob(I)alamin => Cobamide coenzyme. ATP + Cob(I)alamin <=> Triphosphate + Cobamide coenzyme (R01492, EC 2.5.1.17). Catalysed by cob(I)alamin adenosyltransferase: IX92_10480.
Cobinamide => Adenosyl cobinamide. ATP + Cobinamide <=> Triphosphate + Adenosyl cobinamide (R07268, EC 2.5.1.17). Catalysed by cob(I)alamin adenosyltransferase: IX92_10480.

[Modules complete in this genome]
Heme biosynthesis, plants and bacteria, glutamate => heme (M00121)
Cobalamin biosynthesis, cobyrinate a,c-diamide => cobalamin (M00122)
